AGORA2 Hafnia alvei HUMV 5920: Nitrogen metabolism
Organism: Hafnia alvei HUMV 5920
5 reactions and 2 genes.
Reactions are grouped by the subsystem they have in other AGORA2 strains.

- Cyanate + H2O => Carbamate in the cytoplasm. carbamate hydro-lyase (EC 4.2.1.104), encoded by Hafnia_alvei_HUMV_5920__.RAST.CDS.3449.
- Carbamate + 2 H+ <=> CO2 + Ammonium in the cytoplasm. carbamate hydro-lyase (EC 4.2.1.104), encoded by Hafnia_alvei_HUMV_5920__.RAST.CDS.3449.
- Cyanate + H+ + Bicarbonate <=> Carbamate + CO2 in the cytoplasm. Cyanate C-N-lyase, encoded by Hafnia_alvei_HUMV_5920__.RAST.CDS.3449.
- NADH + 2 Nitric oxide + 2 O2 => H+ + NAD+ + 2 Nitrate in the cytoplasm. nitric oxide dioxygenase (EC 1.14.12.17), encoded by Hafnia_alvei_HUMV_5920__.RAST.CDS.574.
- NADPH + 2 Nitric oxide + 2 O2 => H+ + NADP+ + 2 Nitrate in the cytoplasm. nitric oxide dioxygenase (EC 1.14.12.17), encoded by Hafnia_alvei_HUMV_5920__.RAST.CDS.574.